Organism: Oropetium thomaeum
Source: MapMan bin assignment (PLAZA 5.0)

Genes assigned to this bin (1):
- Ot_Chr1_g04163

MapMan bin: Protein translocation > nucleus > nucleocytoplasmic transport > nuclear pore complex (NPC) > nuclear basket > nucleoporin (NUA)
Identifier: 23.5.1.1.5.2
Parent bin: Protein translocation > nucleus > nucleocytoplasmic transport > nuclear pore complex (NPC) > nuclear basket
